Organism: Desulforhopalus singaporensis. Proteins placed by automatic annotation (unreviewed entries).

Sub-pathway: FAD from FMN
Step 1 of 1: FAD synthase (EC 2.7.7.2); riboflavin kinase (EC 2.7.1.26). Genes: SAMN05660330_02215 (A0A1H0R867)
  FMN + ATP + H(+) = FAD + diphosphate [RHEA:17237]
  riboflavin + ATP = FMN + ADP + H(+) [RHEA:14357]

Pathway: FAD biosynthesis (cofactor biosynthesis) in Desulforhopalus singaporensis.
